A KEGG organism pathway
Organism: Barrientosiimonas endolithica (Prokaryotes > Bacteria > Actinomycetota > Barrientosiimonas)
Projected from a reference pathway through KEGG orthologs, so not all of it need apply to this organism.

[Reactions]
* Adipyl-CoA => 5-Carboxy-2-pentenoyl-CoA. Adipyl-CoA + FAD <=> 5-Carboxy-2-pentenoyl-CoA + FADH2 (R06943, EC 1.3.99.-). Catalysed by acyl-CoA dehydrogenase: GCM100_08710.
* 5-Carboxy-2-pentenoyl-CoA => (3S)-3-Hydroxyadipyl-CoA. 5-Carboxy-2-pentenoyl-CoA + H2O <=> (3S)-3-Hydroxyadipyl-CoA (R06942, EC 4.2.1.17). Catalysed by enoyl-CoA hydratase: GCM100_09580; 3-hydroxyacyl-CoA dehydrogenase / enoyl-CoA hydratase / 3-hydroxybutyryl-CoA epimerase: GCM100_05320.
* (3S)-3-Hydroxyadipyl-CoA => 3-Oxoadipyl-CoA. (3S)-3-Hydroxyadipyl-CoA + NAD+ <=> 3-Oxoadipyl-CoA + NADH + H+ (R06941, EC 1.1.1.35). Catalysed by 3-hydroxyacyl-CoA dehydrogenase / enoyl-CoA hydratase / 3-hydroxybutyryl-CoA epimerase: GCM100_05320.

The pathway described above: Caprolactam degradation - Barrientosiimonas endolithica
KEGG pathway bei00930
Class: Metabolism > Xenobiotics biodegradation and metabolism
